MDP0000125317 targets (part 1 of 10)
Malus domestica, PlantRegMap

Method: promoter scan with the factor's binding motif, no further support

Genes with the motif in their promoter (19106):
MDP0000222924, MDP0000208425, MDP0000206667, MDP0000168264, MDP0000251454, MDP0000152903, MDP0000358546, MDP0000282680, MDP0000161912, MDP0000274320, MDP0000567267, MDP0000869939, MDP0000170915, MDP0000139684, MDP0000687787, MDP0000656794, MDP0000863563, MDP0000486957, MDP0000351024, MDP0000174309, MDP0000253125, MDP0000449345, MDP0000564492, MDP0000320471, MDP0000769493,
MDP0000254662, MDP0000513048, MDP0000319912, MDP0000205768, MDP0000887093, MDP0000272685, MDP0000304836, MDP0000824458, MDP0000273948, MDP0000472943, MDP0000287544, MDP0000935390, MDP0000224230, MDP0000435782, MDP0000139328, MDP0000228264, MDP0000172399, MDP0000041327, MDP0000199273, MDP0000173414, MDP0000171834, MDP0000126193, MDP0000732061, MDP0000132914, MDP0000761145,
MDP0000273720, MDP0000185283, MDP0000241751, MDP0000127365, MDP0000200319, MDP0000252752, MDP0000696472, MDP0000195904, MDP0000617311, MDP0000270747, MDP0000229393, MDP0000254880, MDP0000015338, MDP0000190038, MDP0000852204, MDP0000280142, MDP0000183144, MDP0000235118, MDP0000782742, MDP0000144751, MDP0000204329, MDP0000205578, MDP0000284677, MDP0000824430, MDP0000178012,
MDP0000641805, MDP0000263063, MDP0000303638, MDP0000192078, MDP0000216491, MDP0000377105, MDP0000119875, MDP0000154617, MDP0000129674, MDP0000784013, MDP0000322442, MDP0000308798, MDP0000828073, MDP0000545221, MDP0000269947, MDP0000763506, MDP0000377368, MDP0000222729, MDP0000944202, MDP0000127232, MDP0000253076, MDP0000206088, MDP0000946091, MDP0000243608, MDP0000165277,
MDP0000898493, MDP0000123530, MDP0000330652, MDP0000304480, MDP0000132440, MDP0000878404, MDP0000205695, MDP0000353954, MDP0000120959, MDP0000275293, MDP0000922388, MDP0000623980, MDP0000885462, MDP0000249051, MDP0000120359, MDP0000188823, MDP0000227344, MDP0000196040, MDP0000919982, MDP0000207391, MDP0000342671, MDP0000711806, MDP0000147301, MDP0000620480, MDP0000777181,
MDP0000765829, MDP0000550088, MDP0000311731, MDP0000266160, MDP0000133363, MDP0000173769, MDP0000351483, MDP0000281591, MDP0000134441, MDP0000941502, MDP0000138489, MDP0000880252, MDP0000212441, MDP0000537221, MDP0000360808, MDP0000271968, MDP0000299975, MDP0000212507, MDP0000147906, MDP0000119237, MDP0000212098, MDP0000898242, MDP0000232607, MDP0000722716, MDP0000899916,
MDP0000308027, MDP0000318032, MDP0000887072, MDP0000702799, MDP0000288252, MDP0000140589, MDP0000701561, MDP0000836363, MDP0000192089, MDP0000040083, MDP0000259316, MDP0000236614, MDP0000248386, MDP0000279208, MDP0000294496, MDP0000323950, MDP0000147719, MDP0000293457, MDP0000227287, MDP0000225981, MDP0000191994, MDP0000315044, MDP0000320982, MDP0000309470, MDP0000222300,
MDP0000123673, MDP0000191792, MDP0000552558, MDP0000136728, MDP0000278619, MDP0000847636, MDP0000931239, MDP0000333069, MDP0000216618, MDP0000744586, MDP0000241823, MDP0000827894, MDP0000440811, MDP0000329362, MDP0000329927, MDP0000210267, MDP0000267345, MDP0000907785, MDP0000128521, MDP0000242583, MDP0000129369, MDP0000136803, MDP0000192108, MDP0000754682, MDP0000775949,
MDP0000486576, MDP0000134594, MDP0000744693, MDP0000191157, MDP0000291250, MDP0000871389, MDP0000256805, MDP0000233737, MDP0000208711, MDP0000757638, MDP0000199681, MDP0000301516, MDP0000768009, MDP0000586630, MDP0000188574, MDP0000343027, MDP0000035633, MDP0000461154, MDP0000232454, MDP0000266354, MDP0000274007, MDP0000301666, MDP0000256445, MDP0000573542, MDP0000232046,
MDP0000285941, MDP0000392668, MDP0000179477, MDP0000593502, MDP0000264614, MDP0000381859, MDP0000583766, MDP0000178791, MDP0000182767, MDP0000244964, MDP0000264122, MDP0000950326, MDP0000337675, MDP0000302276, MDP0000275189, MDP0000223679, MDP0000127296, MDP0000136573, MDP0000193465, MDP0000336915, MDP0000172476, MDP0000860152, MDP0000213112, MDP0000261025, MDP0000123229,
MDP0000909888, MDP0000280243, MDP0000270593, MDP0000255004, MDP0000358059, MDP0000725031, MDP0000194249, MDP0000321700, MDP0000264936, MDP0000651627, MDP0000844367, MDP0000337690, MDP0000328874, MDP0000205688, MDP0000172174, MDP0000153080, MDP0000545129, MDP0000144931, MDP0000285738, MDP0000297534, MDP0000261482, MDP0000148903, MDP0000442374, MDP0000220752, MDP0000945518,
MDP0000493936, MDP0000559039, MDP0000268798, MDP0000322266, MDP0000133529, MDP0000422721, MDP0000305695, MDP0000247514, MDP0000126850, MDP0000128872, MDP0000214968, MDP0000265213, MDP0000232141, MDP0000543018, MDP0000118790, MDP0000835324, MDP0000784851, MDP0000286238, MDP0000258566, MDP0000193288, MDP0000305455, MDP0000177363, MDP0000246527, MDP0000181979, MDP0000945657,
MDP0000136656, MDP0000308232, MDP0000193208, MDP0000121903, MDP0000122012, MDP0000237793, MDP0000148175, MDP0000161160, MDP0000035240, MDP0000438737, MDP0000699531, MDP0000483979, MDP0000736893, MDP0000159096, MDP0000242413, MDP0000172464, MDP0000285225, MDP0000688191, MDP0000912039, MDP0000208148, MDP0000265718, MDP0000241392, MDP0000260339, MDP0000285273, MDP0000527266,
MDP0000196474, MDP0000163157, MDP0000403731, MDP0000303294, MDP0000321484, MDP0000167786, MDP0000404594, MDP0000146390, MDP0000750556, MDP0000203047, MDP0000285642, MDP0000141228, MDP0000461884, MDP0000220007, MDP0000281940, MDP0000154918, MDP0000263882, MDP0000843913, MDP0000199939, MDP0000146317, MDP0000866160, MDP0000353958, MDP0000295848, MDP0000759591, MDP0000283910,
MDP0000121566, MDP0000203178, MDP0000507913, MDP0000523374, MDP0000196174, MDP0000218648, MDP0000451740, MDP0000316069, MDP0000242150, MDP0000663501, MDP0000223154, MDP0000717880, MDP0000188214, MDP0000140797, MDP0000249462, MDP0000290997, MDP0000163486, MDP0000251583, MDP0000283213, MDP0000294443, MDP0000126009, MDP0000321496, MDP0000286249, MDP0000275922, MDP0000156410,
MDP0000262412, MDP0000140151, MDP0000248111, MDP0000929259, MDP0000282863, MDP0000326020, MDP0000507950, MDP0000119080, MDP0000257558, MDP0000139936, MDP0000214674, MDP0000833352, MDP0000230925, MDP0000162729, MDP0000351107, MDP0000333187, MDP0000131342, MDP0000332689, MDP0000265875, MDP0000267866, MDP0000181239, MDP0000186576, MDP0000198228, MDP0000169847, MDP0000285775,
MDP0000721561, MDP0000178729, MDP0000176307, MDP0000215540, MDP0000163586, MDP0000208065, MDP0000415894, MDP0000324950, MDP0000216295, MDP0000159376, MDP0000209713, MDP0000319498, MDP0000299701, MDP0000158475, MDP0000580186, MDP0000241201, MDP0000330164, MDP0000280530, MDP0000259770, MDP0000259320, MDP0000135671, MDP0000803090, MDP0000194793, MDP0000816968, MDP0000291514,
MDP0000166271, MDP0000744832, MDP0000241010, MDP0000232688, MDP0000350866, MDP0000307917, MDP0000251002, MDP0000238940, MDP0000629053, MDP0000262669, MDP0000311969, MDP0000213302, MDP0000333061, MDP0000246977, MDP0000555175, MDP0000302714, MDP0000276129, MDP0000260519, MDP0000284624, MDP0000127856, MDP0000649866, MDP0000145690, MDP0000309135, MDP0000262289, MDP0000652797,
MDP0000276753, MDP0000272269, MDP0000851421, MDP0000273793, MDP0000187921, MDP0000270134, MDP0000158780, MDP0000147214, MDP0000303749, MDP0000119414, MDP0000658479, MDP0000300379, MDP0000607633, MDP0000250080, MDP0000276134, MDP0000150429, MDP0000479546, MDP0000599685, MDP0000504079, MDP0000315197, MDP0000651561, MDP0000664885, MDP0000932170, MDP0000159401, MDP0000175508,
MDP0000288172, MDP0000261194, MDP0000282546, MDP0000333058, MDP0000305324, MDP0000369148, MDP0000801540, MDP0000313033, MDP0000271244, MDP0000246042, MDP0000303637, MDP0000335847, MDP0000129163, MDP0000173025, MDP0000130702, MDP0000125296, MDP0000253102, MDP0000490521, MDP0000168835, MDP0000139755, MDP0000302007, MDP0000436577, MDP0000132492, MDP0000168773, MDP0000458882,
MDP0000230269, MDP0000127922, MDP0000131956, MDP0000293578, MDP0000305547, MDP0000206121, MDP0000670224, MDP0000285845, MDP0000289418, MDP0000244555, MDP0000880453, MDP0000252427, MDP0000298707, MDP0000222013, MDP0000163217, MDP0000354797, MDP0000165966, MDP0000160447, MDP0000292477, MDP0000486804, MDP0000171225, MDP0000012541, MDP0000291076, MDP0000134379, MDP0000193041,
MDP0000422078, MDP0000174127, MDP0000358893, MDP0000211848, MDP0000014365, MDP0000193127, MDP0000340565, MDP0000809640, MDP0000281547, MDP0000144236, MDP0000555616, MDP0000154812, MDP0000226434, MDP0000156144, MDP0000189734, MDP0000172862, MDP0000186913, MDP0000317225, MDP0000367345, MDP0000174531, MDP0000155233, MDP0000834339, MDP0000436999, MDP0000135002, MDP0000201597,
MDP0000343597, MDP0000682035, MDP0000145084, MDP0000294628, MDP0000128887, MDP0000119630, MDP0000133024, MDP0000789910, MDP0000138356, MDP0000137802, MDP0000226787, MDP0000174692, MDP0000142490, MDP0000358053, MDP0000271561, MDP0000909160, MDP0000319947, MDP0000249561, MDP0000299981, MDP0000288597, MDP0000927251, MDP0000223670, MDP0000241650, MDP0000497339, MDP0000312083,
MDP0000223828, MDP0000821430, MDP0000240682, MDP0000326344, MDP0000264585, MDP0000228313, MDP0000804361, MDP0000364335, MDP0000229093, MDP0000212160, MDP0000258440, MDP0000007813, MDP0000127773, MDP0000282029, MDP0000162172, MDP0000455174, MDP0000781178, MDP0000211272, MDP0000298868, MDP0000928103, MDP0000241793, MDP0000300953, MDP0000792594, MDP0000172082, MDP0000691026,
MDP0000141429, MDP0000123589, MDP0000238679, MDP0000307358, MDP0000706980, MDP0000254069, MDP0000277073, MDP0000231369, MDP0000919694, MDP0000220264, MDP0000318717, MDP0000191787, MDP0000143289, MDP0000169611, MDP0000181802, MDP0000167386, MDP0000290031, MDP0000287640, MDP0000124455, MDP0000308565, MDP0000126807, MDP0000341587, MDP0000817019, MDP0000310638, MDP0000203957,
MDP0000129335, MDP0000349230, MDP0000177491, MDP0000180936, MDP0000120120, MDP0000125748, MDP0000222089, MDP0000499284, MDP0000159572, MDP0000291734, MDP0000925497, MDP0000152681, MDP0000149396, MDP0000375005, MDP0000361245, MDP0000162279, MDP0000130342, MDP0000275924, MDP0000224851, MDP0000152058, MDP0000197375, MDP0000322203, MDP0000470441, MDP0000270651, MDP0000211194,
MDP0000832297, MDP0000261147, MDP0000179749, MDP0000219160, MDP0000341973, MDP0000125184, MDP0000258767, MDP0000223843, MDP0000265483, MDP0000301914, MDP0000310375, MDP0000277905, MDP0000173879, MDP0000509087, MDP0000161249, MDP0000359106, MDP0000124990, MDP0000416146, MDP0000255398, MDP0000268130, MDP0000198493, MDP0000824445, MDP0000205322, MDP0000347010, MDP0000156388,
MDP0000145433, MDP0000195071, MDP0000217851, MDP0000157163, MDP0000222590, MDP0000143031, MDP0000118779, MDP0000258920, MDP0000249735, MDP0000321050, MDP0000320951, MDP0000841134, MDP0000304312, MDP0000234798, MDP0000281545, MDP0000214257, MDP0000676859, MDP0000336670, MDP0000194889, MDP0000316698, MDP0000154911, MDP0000314656, MDP0000451696, MDP0000169473, MDP0000300013,
MDP0000666176, MDP0000157035, MDP0000158598, MDP0000707133, MDP0000233821, MDP0000254890, MDP0000506271, MDP0000120830, MDP0000245842, MDP0000275991, MDP0000793407, MDP0000277131, MDP0000169669, MDP0000215259, MDP0000144734, MDP0000329986, MDP0000156477, MDP0000267317, MDP0000233761, MDP0000194082, MDP0000306879, MDP0000269678, MDP0000291049, MDP0000174412, MDP0000159246,
MDP0000350323, MDP0000370315, MDP0000848358, MDP0000190724, MDP0000589319, MDP0000900710, MDP0000358651, MDP0000253362, MDP0000160276, MDP0000026449, MDP0000911955, MDP0000127785, MDP0000622392, MDP0000138993, MDP0000333046, MDP0000340082, MDP0000188542, MDP0000327627, MDP0000251607, MDP0000247204, MDP0000348107, MDP0000145531, MDP0000221892, MDP0000409448, MDP0000240463,
MDP0000770418, MDP0000318530, MDP0000283180, MDP0000301846, MDP0000269225, MDP0000285227, MDP0000394762, MDP0000251418, MDP0000016819, MDP0000358743, MDP0000220512, MDP0000152638, MDP0000356827, MDP0000257674, MDP0000270605, MDP0000181762, MDP0000266282, MDP0000875237, MDP0000242810, MDP0000156945, MDP0000320691, MDP0000127844, MDP0000204690, MDP0000791089, MDP0000183142,
MDP0000595027, MDP0000418193, MDP0000303291, MDP0000197043, MDP0000610239, MDP0000580952, MDP0000120719, MDP0000151293, MDP0000197775, MDP0000296115, MDP0000161691, MDP0000749087, MDP0000376042, MDP0000431696, MDP0000315316, MDP0000229275, MDP0000494647, MDP0000250002, MDP0000254208, MDP0000829875, MDP0000868775, MDP0000152076, MDP0000865703, MDP0000177425, MDP0000181887,
MDP0000171398, MDP0000175918, MDP0000236298, MDP0000236092, MDP0000178456, MDP0000246629, MDP0000157345, MDP0000298577, MDP0000298341, MDP0000154776, MDP0000205035, MDP0000862216, MDP0000277046, MDP0000668065, MDP0000145663, MDP0000173686, MDP0000096099, MDP0000364615, MDP0000354675, MDP0000120337, MDP0000152014, MDP0000195272, MDP0000355622, MDP0000842702, MDP0000670268,
MDP0000223118, MDP0000243556, MDP0000403796, MDP0000209471, MDP0000381531, MDP0000322572, MDP0000199451, MDP0000948242, MDP0000290186, MDP0000138035, MDP0000360830, MDP0000302021, MDP0000205588, MDP0000765711, MDP0000850418, MDP0000176374, MDP0000248573, MDP0000106455, MDP0000299496, MDP0000254476, MDP0000251551, MDP0000661747, MDP0000319841, MDP0000186613, MDP0000651409,
MDP0000381936, MDP0000272900, MDP0000214483, MDP0000796596, MDP0000256544, MDP0000129619, MDP0000231207, MDP0000121314, MDP0000184960, MDP0000221361, MDP0000155667, MDP0000191962, MDP0000303254, MDP0000251916, MDP0000160169, MDP0000126575, MDP0000218609, MDP0000211530, MDP0000189899, MDP0000185525, MDP0000306452, MDP0000123134, MDP0000155474, MDP0000187312, MDP0000161689,
MDP0000377482, MDP0000172013, MDP0000239405, MDP0000672178, MDP0000169866, MDP0000892198, MDP0000521421, MDP0000134965, MDP0000289586, MDP0000210484, MDP0000306870, MDP0000703851, MDP0000285336, MDP0000522860, MDP0000540171, MDP0000845882, MDP0000882432, MDP0000134211, MDP0000303297, MDP0000780534, MDP0000207437, MDP0000308301, MDP0000211991, MDP0000148080, MDP0000145960,
MDP0000628535, MDP0000506346, MDP0000172342, MDP0000246902, MDP0000214875, MDP0000174018, MDP0000317873, MDP0000507003, MDP0000293241, MDP0000196294, MDP0000200351, MDP0000791421, MDP0000197459, MDP0000277804, MDP0000231617, MDP0000270811, MDP0000150418, MDP0000175335, MDP0000320151, MDP0000266290, MDP0000215947, MDP0000125793, MDP0000269242, MDP0000273188, MDP0000128679,
MDP0000228407, MDP0000276427, MDP0000771996, MDP0000325949, MDP0000268514, MDP0000140679, MDP0000740787, MDP0000214401, MDP0000261275, MDP0000286608, MDP0000219148, MDP0000724902, MDP0000267894, MDP0000288419, MDP0000203835, MDP0000133483, MDP0000142296, MDP0000125466, MDP0000617187, MDP0000289397, MDP0000290690, MDP0000941885, MDP0000751477, MDP0000221850, MDP0000553436,
MDP0000319331, MDP0000287127, MDP0000397472, MDP0000217651, MDP0000232422, MDP0000254958, MDP0000319417, MDP0000131659, MDP0000271322, MDP0000221379, MDP0000396965, MDP0000154985, MDP0000668138, MDP0000420893, MDP0000164086, MDP0000270937, MDP0000202410, MDP0000488395, MDP0000935652, MDP0000829083, MDP0000168308, MDP0000231744, MDP0000295297, MDP0000758050, MDP0000211180,
MDP0000171642, MDP0000240009, MDP0000333077, MDP0000650652, MDP0000159434, MDP0000199422, MDP0000219496, MDP0000944576, MDP0000120285, MDP0000217837, MDP0000155674, MDP0000205019, MDP0000680536, MDP0000231739, MDP0000292520, MDP0000181722, MDP0000297196, MDP0000201988, MDP0000276859, MDP0000309637, MDP0000771204, MDP0000265699, MDP0000189661, MDP0000320733, MDP0000152670,
MDP0000931334, MDP0000638127, MDP0000307237, MDP0000948733, MDP0000119110, MDP0000265524, MDP0000249922, MDP0000445410, MDP0000138661, MDP0000328284, MDP0000233668, MDP0000281970, MDP0000219003, MDP0000622335, MDP0000723984, MDP0000245835, MDP0000465593, MDP0000375826, MDP0000371724, MDP0000379904, MDP0000179571, MDP0000355583, MDP0000252919, MDP0000284447, MDP0000120536,
MDP0000216812, MDP0000937662, MDP0000413871, MDP0000177788, MDP0000120011, MDP0000551040, MDP0000155652, MDP0000719875, MDP0000143861, MDP0000122920, MDP0000180618, MDP0000259495, MDP0000132263, MDP0000204547, MDP0000195946, MDP0000871080, MDP0000298901, MDP0000316017, MDP0000265840, MDP0000248422, MDP0000492221, MDP0000813091, MDP0000707712, MDP0000142076, MDP0000333421,
MDP0000262789, MDP0000228366, MDP0000254055, MDP0000062066, MDP0000828610, MDP0000199780, MDP0000310288, MDP0000687814, MDP0000567775, MDP0000280886, MDP0000600317, MDP0000314006, MDP0000304352, MDP0000223540, MDP0000229755, MDP0000280929, MDP0000298352, MDP0000290990, MDP0000294210, MDP0000202496, MDP0000231845, MDP0000808464, MDP0000140002, MDP0000172006, MDP0000389173,
MDP0000398470, MDP0000269328, MDP0000913255, MDP0000295142, MDP0000146507, MDP0000572590, MDP0000628484, MDP0000319369, MDP0000263717, MDP0000234707, MDP0000264184, MDP0000192868, MDP0000723101, MDP0000015509, MDP0000515187, MDP0000184970, MDP0000697576, MDP0000606745, MDP0000694857, MDP0000295262, MDP0000853638, MDP0000367422, MDP0000128161, MDP0000205904, MDP0000228812,
MDP0000472864, MDP0000428601, MDP0000272790, MDP0000894465, MDP0000767415, MDP0000352240, MDP0000398882, MDP0000201636, MDP0000231672, MDP0000134442, MDP0000305711, MDP0000258604, MDP0000265128, MDP0000905145, MDP0000911962, MDP0000742957, MDP0000300101, MDP0000166025, MDP0000518445, MDP0000443824, MDP0000663451, MDP0000278347, MDP0000269081, MDP0000815327, MDP0000441190,
MDP0000706155, MDP0000482308, MDP0000251148, MDP0000259991, MDP0000657852, MDP0000130244, MDP0000303782, MDP0000213630, MDP0000320646, MDP0000212167, MDP0000628479, MDP0000216167, MDP0000173476, MDP0000280908, MDP0000184271, MDP0000195139, MDP0000641562, MDP0000292007, MDP0000125245, MDP0000191235, MDP0000660991, MDP0000204446, MDP0000293980, MDP0000711123, MDP0000150199,
MDP0000172990, MDP0000847579, MDP0000137983, MDP0000122908, MDP0000551907, MDP0000556126, MDP0000906924, MDP0000170050, MDP0000276811, MDP0000249052, MDP0000683814, MDP0000289554, MDP0000296400, MDP0000785932, MDP0000631197, MDP0000281608, MDP0000172953, MDP0000133909, MDP0000154359, MDP0000733745, MDP0000240827, MDP0000145423, MDP0000866013, MDP0000182176, MDP0000189781,
MDP0000203897, MDP0000771561, MDP0000155374, MDP0000307526, MDP0000313816, MDP0000231625, MDP0000312944, MDP0000144870, MDP0000649022, MDP0000812223, MDP0000257313, MDP0000616396, MDP0000147080, MDP0000214537, MDP0000205637, MDP0000253706, MDP0000127807, MDP0000160720, MDP0000805832, MDP0000173893, MDP0000274723, MDP0000301081, MDP0000357802, MDP0000125821, MDP0000167289,
MDP0000150628, MDP0000546673, MDP0000283814, MDP0000239029, MDP0000199524, MDP0000773314, MDP0000224116, MDP0000345075, MDP0000602146, MDP0000679420, MDP0000161380, MDP0000201937, MDP0000182417, MDP0000140444, MDP0000161742, MDP0000356350, MDP0000171922, MDP0000301606, MDP0000283548, MDP0000197398, MDP0000135540, MDP0000146106, MDP0000236773, MDP0000650246, MDP0000298689,
MDP0000253475, MDP0000318115, MDP0000173780, MDP0000945679, MDP0000244304, MDP0000119279, MDP0000132875, MDP0000119699, MDP0000244084, MDP0000248210, MDP0000267148, MDP0000178361, MDP0000643287, MDP0000205076, MDP0000441166, MDP0000337624, MDP0000234728, MDP0000380205, MDP0000289337, MDP0000759736, MDP0000477455, MDP0000223010, MDP0000807958, MDP0000946445, MDP0000148828,
MDP0000282567, MDP0000950137, MDP0000665847, MDP0000784451, MDP0000178115, MDP0000233923, MDP0000893044, MDP0000303317, MDP0000196801, MDP0000321541, MDP0000275675, MDP0000318487, MDP0000292077, MDP0000725999, MDP0000921165, MDP0000201454, MDP0000405129, MDP0000269871, MDP0000179622, MDP0000125133, MDP0000554145, MDP0000167843, MDP0000277588, MDP0000230223, MDP0000217046,
MDP0000299555, MDP0000684170, MDP0000765473, MDP0000283756, MDP0000153436, MDP0000256656, MDP0000224712, MDP0000523159, MDP0000135820, MDP0000628330, MDP0000517882, MDP0000516205, MDP0000691135, MDP0000312093, MDP0000211422, MDP0000287492, MDP0000324878, MDP0000326809, MDP0000273276, MDP0000926459, MDP0000034109, MDP0000239161, MDP0000834915, MDP0000670817, MDP0000180830,
MDP0000291815, MDP0000598637, MDP0000148150, MDP0000468286, MDP0000719826, MDP0000333884, MDP0000198327, MDP0000120732, MDP0000951395, MDP0000220086, MDP0000194490, MDP0000718806, MDP0000313066, MDP0000399594, MDP0000123927, MDP0000211459, MDP0000322303, MDP0000871895, MDP0000497083, MDP0000186223, MDP0000931057, MDP0000179437, MDP0000288959, MDP0000353436, MDP0000268490,
MDP0000319871, MDP0000878435, MDP0000755899, MDP0000229370, MDP0000184324, MDP0000186932, MDP0000225038, MDP0000124827, MDP0000181077, MDP0000487016, MDP0000223673, MDP0000151683, MDP0000234756, MDP0000241380, MDP0000143528, MDP0000141008, MDP0000582901, MDP0000310277, MDP0000764263, MDP0000613304, MDP0000344130, MDP0000473309, MDP0000210022, MDP0000344798, MDP0000010619,
MDP0000274017, MDP0000221643, MDP0000182350, MDP0000297791, MDP0000165421, MDP0000271791, MDP0000124500, MDP0000302490, MDP0000162755, MDP0000261746, MDP0000271354, MDP0000156365, MDP0000180745, MDP0000673425, MDP0000557836, MDP0000229222, MDP0000155723, MDP0000277388, MDP0000705011, MDP0000224741, MDP0000223775, MDP0000201265, MDP0000930828, MDP0000343818, MDP0000420611,
MDP0000300658, MDP0000153009, MDP0000308222, MDP0000137142, MDP0000620944, MDP0000347536, MDP0000134572, MDP0000785660, MDP0000450934, MDP0000266440, MDP0000885639, MDP0000455346, MDP0000230913, MDP0000280794, MDP0000129796, MDP0000924393, MDP0000569936, MDP0000188633, MDP0000243227, MDP0000304127, MDP0000124428, MDP0000279249, MDP0000238096, MDP0000294583, MDP0000147527,
MDP0000323854, MDP0000863730, MDP0000774025, MDP0000664357, MDP0000199411, MDP0000184760, MDP0000356275, MDP0000319244, MDP0000791364, MDP0000198976, MDP0000416120, MDP0000315228, MDP0000345053, MDP0000324960, MDP0000874637, MDP0000783142, MDP0000197200, MDP0000642537, MDP0000130172, MDP0000824176, MDP0000633623, MDP0000771573, MDP0000303799, MDP0000288794, MDP0000304527,
MDP0000224068, MDP0000877136, MDP0000311776, MDP0000294816, MDP0000190488, MDP0000926492, MDP0000281773, MDP0000205444, MDP0000311284, MDP0000156530, MDP0000945491, MDP0000171736, MDP0000463117, MDP0000320246, MDP0000280551, MDP0000241032, MDP0000234983, MDP0000305834, MDP0000230018, MDP0000247336, MDP0000186614, MDP0000698001, MDP0000696850, MDP0000252629, MDP0000165797,
MDP0000277101, MDP0000226252, MDP0000126718, MDP0000839696, MDP0000164866, MDP0000568045, MDP0000319160, MDP0000289858, MDP0000235699, MDP0000094858, MDP0000332483, MDP0000912059, MDP0000916394, MDP0000520462, MDP0000188599, MDP0000706043, MDP0000202127, MDP0000225808, MDP0000864511, MDP0000176369, MDP0000651314, MDP0000243940, MDP0000333748, MDP0000656987, MDP0000298597,
MDP0000249310, MDP0000309197, MDP0000886327, MDP0000196119, MDP0000234809, MDP0000150801, MDP0000121295, MDP0000220467, MDP0000502284, MDP0000165778, MDP0000137284, MDP0000194017, MDP0000174305, MDP0000286941, MDP0000127334, MDP0000187155, MDP0000144822, MDP0000282589, MDP0000760870, MDP0000847861, MDP0000261230, MDP0000232181, MDP0000588934, MDP0000858842, MDP0000880921,
MDP0000156058, MDP0000234528, MDP0000479020, MDP0000433049, MDP0000317288, MDP0000154663, MDP0000854535, MDP0000231182, MDP0000197725, MDP0000266343, MDP0000156351, MDP0000312626, MDP0000697378, MDP0000241440, MDP0000911132, MDP0000631883, MDP0000915989, MDP0000265461, MDP0000667089, MDP0000686503, MDP0000166076, MDP0000211560, MDP0000743507, MDP0000807972, MDP0000282442,
MDP0000249765, MDP0000170101, MDP0000311381, MDP0000178615, MDP0000846044, MDP0000236662, MDP0000123399, MDP0000515695, MDP0000258556, MDP0000285175, MDP0000305976, MDP0000265523, MDP0000901915, MDP0000862418, MDP0000887805, MDP0000124450, MDP0000264199, MDP0000235065, MDP0000348617, MDP0000167188, MDP0000951028, MDP0000319776, MDP0000151000, MDP0000276121, MDP0000274383,
MDP0000881503, MDP0000233010, MDP0000263704, MDP0000165339, MDP0000848218, MDP0000440367, MDP0000296792, MDP0000911724, MDP0000185360, MDP0000199849, MDP0000352267, MDP0000405090, MDP0000134193, MDP0000150757, MDP0000819203, MDP0000119385, MDP0000407265, MDP0000189321, MDP0000930939, MDP0000338980, MDP0000242756, MDP0000302024, MDP0000314219, MDP0000639833, MDP0000846853,
MDP0000169603, MDP0000162539, MDP0000151962, MDP0000314076, MDP0000780601, MDP0000269108, MDP0000866655, MDP0000204153, MDP0000406592, MDP0000207292, MDP0000143956, MDP0000215801, MDP0000174848, MDP0000503246, MDP0000269788, MDP0000733379, MDP0000555820, MDP0000530255, MDP0000368496, MDP0000348299, MDP0000178548, MDP0000325237, MDP0000254164, MDP0000158520, MDP0000248063,
MDP0000232169, MDP0000141134, MDP0000255700, MDP0000178426, MDP0000314797, MDP0000190623, MDP0000278065, MDP0000443803, MDP0000224003, MDP0000305782, MDP0000230206, MDP0000354232, MDP0000243161, MDP0000888788, MDP0000303401, MDP0000480299, MDP0000176755, MDP0000270036, MDP0000245102, MDP0000755653, MDP0000457278, MDP0000137969, MDP0000951822, MDP0000137327, MDP0000663954,
MDP0000347699, MDP0000446735, MDP0000881928, MDP0000284256, MDP0000305853, MDP0000133918, MDP0000289385, MDP0000232137, MDP0000711774, MDP0000886270, MDP0000186494, MDP0000364850, MDP0000283038, MDP0000637737, MDP0000183588, MDP0000173425, MDP0000144481, MDP0000182262, MDP0000803520, MDP0000231809, MDP0000145349, MDP0000150153, MDP0000142814, MDP0000195736, MDP0000265073,
MDP0000156290, MDP0000831734, MDP0000170782, MDP0000857523, MDP0000157109, MDP0000210824, MDP0000274847, MDP0000947449, MDP0000141948, MDP0000817278, MDP0000552039, MDP0000360865, MDP0000250869, MDP0000268468, MDP0000179333, MDP0000215167, MDP0000188959, MDP0000896660, MDP0000352704, MDP0000209715, MDP0000133428, MDP0000142456, MDP0000119090, MDP0000209313, MDP0000614659,
MDP0000069348, MDP0000772835, MDP0000183451, MDP0000285931, MDP0000942663, MDP0000263413, MDP0000190912, MDP0000342716, MDP0000173908, MDP0000343353, MDP0000807458, MDP0000166937, MDP0000507956, MDP0000709153, MDP0000580653, MDP0000251137, MDP0000263198, MDP0000247715, MDP0000125435, MDP0000527667, MDP0000350949, MDP0000480170, MDP0000227455, MDP0000299182, MDP0000692406,
MDP0000244241, MDP0000316653, MDP0000181342, MDP0000306564, MDP0000149867, MDP0000893993, MDP0000222450, MDP0000255421, MDP0000203958, MDP0000183294, MDP0000249006, MDP0000285146, MDP0000424037, MDP0000137801, MDP0000306712, MDP0000262078, MDP0000414452, MDP0000121052, MDP0000219027, MDP0000247316, MDP0000145752, MDP0000128562, MDP0000225231, MDP0000670257, MDP0000154902,
MDP0000124127, MDP0000849174, MDP0000190336, MDP0000133929, MDP0000235168, MDP0000948598, MDP0000135301, MDP0000155253, MDP0000176006, MDP0000167378, MDP0000228370, MDP0000198536, MDP0000285326, MDP0000204236, MDP0000366879, MDP0000315759, MDP0000133149, MDP0000302321, MDP0000137580, MDP0000430983, MDP0000148489, MDP0000139221, MDP0000162315, MDP0000157223, MDP0000835643,
MDP0000265345, MDP0000225134, MDP0000219754, MDP0000722998, MDP0000729050, MDP0000548191, MDP0000347336, MDP0000480422, MDP0000123845, MDP0000207621, MDP0000303178, MDP0000302319, MDP0000243513, MDP0000559463, MDP0000661632, MDP0000213080, MDP0000268274, MDP0000436064, MDP0000151267, MDP0000263664, MDP0000181419, MDP0000920535, MDP0000219833, MDP0000190524, MDP0000333098,
MDP0000327756, MDP0000244580, MDP0000255245, MDP0000169207, MDP0000572564, MDP0000325582, MDP0000289303, MDP0000921402, MDP0000521510, MDP0000187883, MDP0000240771, MDP0000472380, MDP0000189914, MDP0000792725, MDP0000502814, MDP0000247495, MDP0000822659, MDP0000128803, MDP0000144477, MDP0000804922, MDP0000459281, MDP0000297105, MDP0000149086, MDP0000306503, MDP0000239038,
MDP0000240474, MDP0000260027, MDP0000356678, MDP0000354224, MDP0000234754, MDP0000413020, MDP0000152520, MDP0000257509, MDP0000151362, MDP0000322245, MDP0000941903, MDP0000321233, MDP0000298437, MDP0000299146, MDP0000145007, MDP0000260541, MDP0000132728, MDP0000119653, MDP0000234147, MDP0000499606, MDP0000120841, MDP0000324647, MDP0000289412, MDP0000504734, MDP0000763225,
MDP0000244899, MDP0000122935, MDP0000280202, MDP0000158987, MDP0000332237, MDP0000228470, MDP0000321160, MDP0000204719, MDP0000840674, MDP0000876794, MDP0000328448, MDP0000309080, MDP0000762736, MDP0000697264, MDP0000703867, MDP0000254943, MDP0000298304, MDP0000212273, MDP0000288107, MDP0000177686, MDP0000315452, MDP0000294124, MDP0000935671, MDP0000207423, MDP0000362677,
MDP0000134937, MDP0000148788, MDP0000316389, MDP0000313546, MDP0000272096, MDP0000485718, MDP0000400031, MDP0000243967, MDP0000151185, MDP0000202866, MDP0000202888, MDP0000144263, MDP0000652388, MDP0000552224, MDP0000220414, MDP0000157628, MDP0000162062, MDP0000842286, MDP0000295064, MDP0000494888, MDP0000237850, MDP0000302312, MDP0000045232, MDP0000263282, MDP0000155839,
MDP0000835914, MDP0000909697, MDP0000346969, MDP0000360691, MDP0000358895, MDP0000230389, MDP0000764262, MDP0000182957, MDP0000299860, MDP0000140826, MDP0000147347, MDP0000306022, MDP0000353109, MDP0000245740, MDP0000141163, MDP0000277064, MDP0000265937, MDP0000163007, MDP0000204470, MDP0000319708, MDP0000249083, MDP0000659459, MDP0000319220, MDP0000294175, MDP0000214403,
MDP0000228983, MDP0000513356, MDP0000358883, MDP0000866840, MDP0000165014, MDP0000382253, MDP0000359025, MDP0000177097, MDP0000176668, MDP0000217124, MDP0000341118, MDP0000282776, MDP0000427640, MDP0000423602, MDP0000613115, MDP0000158957, MDP0000155208, MDP0000305731, MDP0000136111, MDP0000744273, MDP0000383987, MDP0000266399, MDP0000470064, MDP0000121475, MDP0000816743
